# Vitamin B6 metabolism - Abyssogena phaseoliformis symbiont
KEGG pathway aphf00750
Organism: Abyssogena phaseoliformis symbiont (Prokaryotes > Bacteria > other Gammaproteobacteria > unclassified Gammaproteobacteria)
Projected from a reference pathway through KEGG orthologs, so not all of it need apply to this organism.
Class: Metabolism > Metabolism of cofactors and vitamins

Pyridoxal phosphate biosynthesis, erythrose-4P => pyridoxal-P (module M00124, partly present)
(1) D-Erythrose 4-phosphate <=> 4-Phospho-D-erythronate. Reaction R01825. No gene is listed for this step.
(2) 4-Phospho-D-erythronate <=> 2-Oxo-3-hydroxy-4-phosphobutanoate. 4-Phospho-D-erythronate + NAD+ <=> 2-Oxo-3-hydroxy-4-phosphobutanoate + NADH + H+ (R04210, EC 1.1.1.290). Catalysed by erythronate-4-phosphate dehydrogenase: pdxB (CVPH_0817).
(3) 2-Oxo-3-hydroxy-4-phosphobutanoate <=> O-Phospho-4-hydroxy-L-threonine. O-Phospho-4-hydroxy-L-threonine + 2-Oxoglutarate <=> 2-Oxo-3-hydroxy-4-phosphobutanoate + L-Glutamate (R05085, EC 2.6.1.52). Catalysed by phosphoserine aminotransferase: serC (CVPH_0555).
(4) O-Phospho-4-hydroxy-L-threonine => 2-Amino-3-oxo-4-phosphonooxybutyrate. O-Phospho-4-hydroxy-L-threonine + NAD+ <=> 2-Amino-3-oxo-4-phosphonooxybutyrate + NADH + H+ (R05681, EC 1.1.1.262). Catalysed by 4-hydroxythreonine-4-phosphate dehydrogenase: pdxA (CVPH_0652).
(5) 2-Amino-3-oxo-4-phosphonooxybutyrate => 3-Amino-2-oxopropyl phosphate. 2-Amino-3-oxo-4-phosphonooxybutyrate <=> 3-Amino-2-oxopropyl phosphate + CO2 (R07406, EC 1.1.1.262). Catalysed by 4-hydroxythreonine-4-phosphate dehydrogenase: pdxA.
(6) 3-Amino-2-oxopropyl phosphate => Pyridoxine phosphate. 3-Amino-2-oxopropyl phosphate + 1-Deoxy-D-xylulose 5-phosphate <=> Pyridoxine phosphate + Orthophosphate + 2 H2O (R05838, EC 2.6.99.2). Catalysed by pyridoxine 5-phosphate synthase: pdxJ (CVPH_0576).
(7) Pyridoxine phosphate => Pyridoxal phosphate. Pyridoxine phosphate + Oxygen <=> Hydrogen peroxide + Pyridoxal phosphate (R00278, EC 1.4.3.5). Catalysed by pyridoxamine 5'-phosphate oxidase: pdxH (CVPH_0404).

Further reactions
* O-Phospho-4-hydroxy-L-threonine => 4-Hydroxy-L-threonine. O-Phospho-4-hydroxy-L-threonine + H2O <=> 4-Hydroxy-L-threonine + Orthophosphate (R05086, EC 4.2.3.1). Catalysed by threonine synthase: thrC (CVPH_0929).
* Pyridoxine <=> Pyridoxal. Pyridoxine + Oxygen <=> Pyridoxal + Hydrogen peroxide (R01711, EC 1.4.3.5). Catalysed by pyridoxamine 5'-phosphate oxidase: pdxH.
* Pyridoxamine phosphate => Pyridoxal phosphate. Pyridoxamine phosphate + H2O + Oxygen <=> Pyridoxal phosphate + Ammonia + Hydrogen peroxide (R00277, EC 1.4.3.5). Catalysed by pyridoxamine 5'-phosphate oxidase: pdxH.
* Pyridoxamine <=> Pyridoxal. Pyridoxamine + H2O + Oxygen <=> Pyridoxal + Ammonia + Hydrogen peroxide (R01710, EC 1.4.3.5). Catalysed by pyridoxamine 5'-phosphate oxidase: pdxH.
